# DNA replication - Alistipes onderdonkii subsp. vulgaris
KEGG pathway aok03030
Organism: Alistipes onderdonkii subsp. vulgaris (Prokaryotes > Bacteria > Bacteroidota > Alistipes)
The steps and any description are KEGG's general ones. This genome's genes are matched to them by orthology.
Class: Genetic Information Processing > Replication and repair

A complex network of interacting proteins and enzymes is required for DNA replication. Generally, DNA replication follows a multistep enzymatic pathway. At the DNA replication fork, a DNA helicase (DnaB or MCM complex) precedes the DNA synthetic machinery and unwinds the duplex parental DNA in cooperation with the SSB or RPA. On the leading strand, replication occurs continuously in a 5 to 3 direction, whereas on the lagging strand, DNA replication occurs discontinuously by synthesis and joining of short Okazaki fragments. In prokaryotes, the leading strand replication apparatus consists of a DNA polymerase (pol III core), a sliding clamp (beta), and a clamp loader (gamma delta complex). The DNA primase (DnaG) is needed to form RNA primers. Normally, during replication of the lagging-strand DNA template, an RNA primer is removed either by an RNase H or by the 5 to 3 exonuclease activity of DNA pol I, and the DNA ligase joins the Okazaki fragments. In eukaryotes, three DNA polymerases (alpha, delta, and epsilon) have been identified. DNA primase forms a permanent complex with DNA polymerase alpha. PCNA and RFC function as a clamp and a clamp loader. FEN 1 and RNase H1 remove the RNA from the Okazaki fragments and DNA ligase I joins the DNA.

Genes:
* A3BBH6_25970: hypothetical protein [K02342; EC 2.7.7.7]
* A3BBH6_27620: DNA polymerase III subunit epsilon [K02342; EC 2.7.7.7]
* A3BBH6_01190: DNA polymerase III subunit epsilon [K02342; EC 2.7.7.7]
* A3BBH6_05760: hypothetical protein [K02337; EC 2.7.7.7]
* A3BBH6_05770: hypothetical protein [K02337; EC 2.7.7.7]
* A3BBH6_27740: DNA-directed DNA polymerase [K02337; EC 2.7.7.7]
* A3BBH6_16420: hypothetical protein [K02343; EC 2.7.7.7]
* A3BBH6_13630: DNA polymerase III subunit delta [K02341; EC 2.7.7.7]
* A3BBH6_19760: DNA polymerase III subunit delta [K02340; EC 2.7.7.7]
* A3BBH6_27610: DNA polymerase III subunit beta [K02338; EC 2.7.7.7]
* dnaB (A3BBH6_10260): replicative DNA helicase [K02314; EC 5.6.2.3]
* A3BBH6_05780: hypothetical protein [K02316; EC 2.7.7.101]
* dnaG (A3BBH6_02390): DNA primase [K02316; EC 2.7.7.101]
* A3BBH6_02740: hypothetical protein [K03111]
* A3BBH6_06950: hypothetical protein [K03469; EC 3.1.26.4]
* rnhA (A3BBH6_03070): ribonuclease H [K03469; EC 3.1.26.4]
* rnhB (A3BBH6_12600): ribonuclease HII [K03470; EC 3.1.26.4]
* A3BBH6_12970: DNA polymerase I [K02335; EC 2.7.7.7]
* ligA (A3BBH6_24860): DNA ligase [K01972; EC 6.5.1.2]
